(R)-pantothenate biosynthesis in Rhodocytophaga rosea

Class: Cofactor biosynthesis. Proteins placed by automatic annotation (unreviewed entries).

Sub-pathway: (R)-pantoate from 3-methyl-2-oxobutanoate
Step 1 of 2: 3-methyl-2-oxobutanoate hydroxymethyltransferase (EC 2.1.2.11). Genes: panB (GXP67_29985, A0A6C0GSJ3)
  (6R)-5,10-methylene-5,6,7,8-tetrahydrofolate + 3-methyl-2-oxobutanoate + H2O = 2-dehydropantoate + (6S)-5,6,7,8-tetrahydrofolate [RHEA:11824]
Step 2 of 2: 2-dehydropantoate 2-reductase (EC 1.1.1.169). Genes: GXP67_12230 (A0A6C0GHB3), GXP67_31135 (A0A6C0GS74)
  (R)-pantoate + NADP(+) = 2-dehydropantoate + NADPH + H(+) [RHEA:16233]

Sub-pathway: beta-alanine from L-aspartate
Step 1 of 1: aspartate 1-decarboxylase (EC 4.1.1.11). Genes: panD (GXP67_16640, A0A6C0GKF5)
  L-aspartate + H(+) = beta-alanine + CO2 [RHEA:19497]

Sub-pathway: (R)-pantothenate from (R)-pantoate and beta-alanine
Step 1 of 1: pantoate--beta-alanine ligase (AMP-forming) (EC 6.3.2.1). Genes: panC (GXP67_16565, A0A6C0GJB9)
  (R)-pantoate + beta-alanine + ATP = (R)-pantothenate + AMP + diphosphate + H(+) [RHEA:10912]
